A KEGG organism pathway
Organism: Simiduia agarivorans (Prokaryotes > Bacteria > other Gammaproteobacteria > Simiduia)
The steps and any description are KEGG's general ones. This genome's genes are matched to them by orthology.

Genes:
  secY (M5M_09060): preprotein translocase subunit SecY [K03076]
  M5M_09225: preprotein translocase, SecE subunit [K03073]
  M5M_07360: protein translocase subunit secG [K03075]
  M5M_04785: protein-export membrane protein SecD [K03072]
  M5M_04780: protein-export membrane protein SecF [K03074]
  M5M_03585: protein translocase subunit yajC [K03210]
  M5M_12470: inner membrane protein, 60 kDa [K03217]
  M5M_17850: preprotein translocase subunit SecA [K03070; EC 7.4.2.8]
  M5M_14335: preprotein translocase subunit SecB [K03071]
  M5M_03490: signal recognition particle protein [K03106; EC 3.6.5.4]
  M5M_12880: signal recognition particle receptor FtsY [K03110]
  M5M_14625: twin-arginine translocase subunit, sec-independent protein export [K03116]
  M5M_14620: TatB [K03117]
  M5M_14615: twin arginine-targeting protein translocase TatC [K03118]
  M5M_03335: signal peptidase I [K03100; EC 3.4.21.89]
  lspA (M5M_08675): lipoprotein signal peptidase [K03101; EC 3.4.23.36]

The pathway described above: Protein export - Simiduia agarivorans
KEGG pathway saga03060
Class: Genetic Information Processing > Folding, sorting and degradation
